# Coenzyme metabolism > prenylquinone biosynthesis > solanesyl diphosphate synthase activities > trans-long-chain prenyl diphosphate synthase (PPPS)

Organism: Punica granatum
Source: MapMan bin assignment (PLAZA 5.0)

Genes assigned to this bin (1):
- PGR004G1548

Identifier: 7.8.2.2
Parent bin: Coenzyme metabolism > prenylquinone biosynthesis > solanesyl diphosphate synthase activities
